One subsystem of AGORA2 Agrobacterium fabrum str C58, a genome-scale metabolic model of Agrobacterium fabrum str C58, version 2.01: 6 reactions and 5 genes.

1. Nitrous-oxide:(acceptor) oxidoreductase (NO-forming), periplasmatic
   Menaquinol 8 [cytosol] + 2 Nitric oxide [periplasm] <-> Water [periplasm] + Menaquinone 8 [cytosol] + Nitrous oxide [periplasm]

2. Cytochrome cd1 nitrite reductase (EC:1.7.2.1)
   Ferricytochrome c + Water + Nitric oxide <-> Ferrocytochrome C + 2 proton + Nitrite  (cytosol)
   Genes: 176299.1.4190_43.peg

3. Reduced azurin oxygen oxidoreductase
   Water + Nitric oxide + Oxidized azurin <-> 2 proton + Nitrite + Reduced azurin  (cytosol)
   Genes: nirK [Atu4382]

4. nitrate reductase NADH, EC 1.7.1.1
   proton + Nicotinamide adenine dinucleotide - reduced + Nitrate -> Water + Nicotinamide adenine dinucleotide + Nitrite  (cytosol)
   Genes: 176299.1.3724_34.peg

5. nitrate reductase NADPH, EC 1.7.1.3
   proton + Nicotinamide adenine dinucleotide phosphate - reduced + Nitrate -> Water + Nicotinamide adenine dinucleotide phosphate + Nitrite  (cytosol)
   Genes: 176299.1.3724_34.peg

6. Ureidoglycolate hydrolase, EC 3.5.3.19
   Water + 2 proton + (-)-Ureidoglycolate -> Carbon dioxide + glyoxylate + 2 Ammonium  (cytosol)
   Genes: ATU_RS11345 [Atu2324] or ATU_RS06955 [Atu1409]

Genes: 176299.1.4190_43.peg, 176299.1.3724_34.peg, nirK, ATU_RS11345, ATU_RS06955

Subsystem: Nitrogen metabolism